Pentose and glucuronate interconversion in Paenibacillus lentus

Class: Carbohydrate metabolism. Proteins placed by automatic annotation (unreviewed entries).

Member: glucuronate isomerase (EC 5.3.1.12). Genes: uxaC (EIM92_09580, A0A3Q8SAS5)
  D-glucuronate = D-fructuronate [RHEA:13049]
  aldehydo-D-galacturonate = keto-D-tagaturonate [RHEA:27702]
Member: mannonate dehydratase (EC 4.2.1.8). Genes: uxuA (EIM92_09570, A0A3Q8S4K1)
  D-mannonate = 2-dehydro-3-deoxy-D-gluconate + H2O [RHEA:20097]
Member: glucuronate isomerase (EC 5.3.1.12). Genes: uxaC (EIM92_21415, A0A3Q8S6J6)
  aldehydo-D-galacturonate = keto-D-tagaturonate [RHEA:27702]
  D-glucuronate = D-fructuronate [RHEA:13049]
